Fatty acid biosynthesis in Arthrobacter psychrochitiniphilus

Class: Lipid metabolism. Proteins placed by automatic annotation (unreviewed entries).

Member: beta-ketoacyl-[acyl-carrier-protein] synthase III (EC 2.3.1.180). Genes: fabH (CVS29_16140, A0A2V3DMV0)
  malonyl-[ACP] + acetyl-CoA + H(+) = 3-oxobutanoyl-[ACP] + CO2 + CoA [RHEA:12080]
Member: beta-ketoacyl-[acyl-carrier-protein] synthase I (EC 2.3.1.41); beta-ketoacyl-[acyl-carrier-protein] synthase II (EC 2.3.1.179). Genes: fabF (CVS29_16130, A0A2V3DNQ4)
  a fatty acyl-[ACP] + malonyl-[ACP] + H(+) = a 3-oxoacyl-[ACP] + holo-[ACP] + CO2 [RHEA:22836]
  (9Z)-hexadecenoyl-[ACP] + malonyl-[ACP] + H(+) = 3-oxo-(11Z)-octadecenoyl-[ACP] + holo-[ACP] + CO2 [RHEA:55040]
Other members. Genes: acpP (CVS29_16135, A0A2V3DQ86)
